A KEGG organism pathway
Organism: Bifidobacterium angulatum (Prokaryotes > Bacteria > Actinomycetota > Bifidobacterium)
Derived from the reference map by orthology, which does not show that the pathway is active here.

[Interactions and regulation (reference wiring, genes placed by orthology)]
BBAG_0272 [ptsI] activates BBAG_0271 [ptsH] by phosphorylation.
BBAG_0271 [ptsH] activates BBAG_1302 [bglF] by phosphorylation.
BBAG_1302 [bglF] is linked to Arbutin 6-phosphate/Salicin 6-phosphate (relation type not given).
Arbutin/Salicin is linked to BBAG_1302 [bglF] (relation type not given).

[Genes]
BBAG_0272: putative PTS system enzyme I [K08483; EC 2.7.3.9]
BBAG_0271: phosphocarrier protein HPr [K02784]
BBAG_1302: PTS system glucose-specific IIABC components [K02757; EC 2.7.1.-]

This pathway is Phosphotransferase system (PTS) - Bifidobacterium angulatum.
KEGG pathway bang02060
Class: Environmental Information Processing > Membrane transport
